Organism: Homo sapiens
Evidence: text mining, prediction, high-throughput screens or automatic expansion of pathway diagrams; not curated as such by hand

Text-mined or predicted regulation:
1. Transcription factors without a cited paper, each regulates transcription of [this gene product]: E2F4, ETS1, HNF4A, STAT1 [PAZAR, DoRothEA confidence D]; TAF1 [ENCODE-proximal]; ZBTB11 [ReMap, DoRothEA confidence D]

Target: NDUFAF1
Identifier: Q9Y375
Protein name: Complex I intermediate-associated protein 30, mitochondrial